Organism: Naumannella halotolerans. Proteins placed by automatic annotation (unreviewed entries).

Sub-pathway: CoA from (R)-pantothenate
Step 1 of 5: pantothenate kinase (EC 2.7.1.33). Genes: coaA (CLV29_1896, A0A4R7JCP2)
  (R)-pantothenate + ATP = (R)-4'-phosphopantothenate + ADP + H(+) [RHEA:16373]
Step 3 of 5: phosphopantothenoylcysteine decarboxylase (EC 4.1.1.36); phosphopantothenate--cysteine ligase (CTP) (EC 6.3.2.5). Genes: coaBC (CLV29_1077, A0A4R7JAN4)
  N-[(R)-4-phosphopantothenoyl]-L-cysteine + H(+) = (R)-4'-phosphopantetheine + CO2 [RHEA:16793]
  (R)-4'-phosphopantothenate + L-cysteine + CTP = N-[(R)-4-phosphopantothenoyl]-L-cysteine + CMP + diphosphate + H(+) [RHEA:19397]
Step 4 of 5: pantetheine-phosphate adenylyltransferase (EC 2.7.7.3). Genes: coaD (CLV29_0542, A0A4R7J6D6)
  (R)-4'-phosphopantetheine + ATP + H(+) = 3'-dephospho-CoA + diphosphate [RHEA:19801]
Step 5 of 5: dephospho-CoA kinase (EC 2.7.1.24). Genes: coaE (CLV29_0420, A0A4R7J641)
  3'-dephospho-CoA + ATP = ADP + CoA + H(+) [RHEA:18245]

Pathway: coenzyme A biosynthesis (cofactor biosynthesis) in Naumannella halotolerans.
